D-ribose degradation in Chromohalobacter israelensis DSM 3043

Class: Carbohydrate metabolism. Proteins placed by automatic annotation (unreviewed entries).

Sub-pathway: D-ribose 5-phosphate from beta-D-ribopyranose
Step 2 of 2: ribokinase (EC 2.7.1.15). Genes: rbsK (Csal_1841, Q1QWG5)
  D-ribose + ATP = D-ribose 5-phosphate + ADP + H(+) [RHEA:13697]
